sjapgem S.japonica carotenoid curated: tRNA processing
Organism: Saccharina japonica
4 reactions and 13 genes.

reaction | equation | compartment | EC | gene rule | PMID
RXN0-4222: RNase BN exoribonuclease | a tRNA precursor with a 5' extension and a long 3' trailer + H2O -> a tRNA precursor with a 5' extension + a ribonucleoside 5'-monophosphate | cytosol | - | SJ19616 | -
RXN0-6480: ribonuclease | a tRNA precursor with a 5' extension + H2O -> an uncharged tRNA + a tRNA fragment | cytosol | - | (SJ16938) or (SJ06697) or (SJ06336) or (SJ09263) or (SJ07712) or (SJ19585) or (SJ17384) or (SJ04162) or (SJ11313) or (SJ17040) or (SJ10376) or (SJ17442) | -
RXN0-6479: polynucleotide phosporylase | a tRNA precursor with a 5' extension and a long 3' trailer + H2O -> a tRNA precursor with a 5' extension and a short 3' extension + a nucleoside 5'-monophosphate | cytosol | - | SJ19616 | -
3.1.26.5-RXN: ribonuclease | a tRNA precursor with a 5' extension and a short 3' extension + H2O -> a tRNA precursor with a short 3' extension + a tRNA fragment | cytosol | - | (SJ16938) or (SJ06697) or (SJ06336) or (SJ09263) or (SJ07712) or (SJ19585) or (SJ17384) or (SJ04162) or (SJ11313) or (SJ17040) or (SJ10376) or (SJ17442) | -